Murein Biosynthesis in Xenorhabdus innexi HGB1681 deposited as PTA 6826 in the American Type Culture Collection
Subsystem of EMBL GEMs Xenorhabdus innexi HGB1681 deposited as PTA 6826 in the American Type Culture Collection, a genome-scale metabolic model of Xenorhabdus innexi HGB1681 deposited as PTA 6826 in the American Type Culture Collection. It holds 12 reactions and 9 genes.
The model file names no subsystems; reactions are grouped by the subsystem or pathway that their identifiers have in BiGG, VMH, KEGG or MetaCyc, so a group may be only a fragment of its pathway.

1. Murein D,D-carboxypeptidase (murein5p3p) (periplasm), EC 3.4.16.4
   H2O + Two linked disacharide pentapeptide and tripeptide murein units (uncrosslinked, middle of chain) -> D-Alanine + Two linked disacharide tetrapeptide and tripeptide murein units (uncrosslinked, middle of chain)  (periplasm)
   Genes: WP_086953676.1 or WP_086953828.1 or WP_086955136.1

2. Murein L,D-carboxypeptidase (murein4p3p) (periplasm), EC 3.4.17.13
   H2O + Two linked disacharide tetrapeptide and tripeptide murein units (uncrosslinked, middle of chain) -> D-Alanine + Two linked disacharide tripeptide murein units (uncrosslinked, middle of chain)  (periplasm)

3. Murein polymerizing transglycosylase
   2 Undecaprenyl-diphospho-N-acetylmuramoyl-(N-acetylglucosamine)-L-ala-D-glu-meso-2,6-diaminopimeloyl-D-ala-D-ala [cytosol] -> 2 H+ [cytosol] + 2 Undecaprenyl diphosphate [cytosol] + Two linked disacharide pentapeptide murein units (uncrosslinked, middle of chain) [periplasm]
   Genes: WP_086954800.1 or WP_086955480.1 or WP_086956085.1 or (WP_086953010.1 and WP_086954800.1) or (WP_086953010.1 and WP_086955480.1) or (WP_086953010.1 and WP_086956085.1)

4. Murein crosslinking transpeptidase 1A:(A2pm->D-ala) (periplasm)
   Two linked disacharide pentapeptide murein units (uncrosslinked, middle of chain) -> D-Alanine + Two disacharide linked murein units, pentapeptide crosslinked tetrapeptide (A2pm->D-ala) (middle of chain)  (periplasm)
   Genes: WP_086953824.1 or WP_086954800.1 or WP_086955480.1 or WP_086955547.1

5. Murein D,D-carboxypeptidase (murein5px4p) (periplasm), EC 3.4.16.4
   H2O + Two disacharide linked murein units, pentapeptide crosslinked tetrapeptide (A2pm->D-ala) (middle of chain) -> D-Alanine + Two disacharide linked murein units, tetrapeptide corsslinked tetrapeptide (A2pm->D-ala) (middle of chain)  (periplasm)
   Genes: WP_086953676.1 or WP_086953828.1 or WP_086955136.1

6. Murein L,D-carboxypeptidase (murein5px4p) (periplasm), EC 3.4.17.13
   H2O + Two disacharide linked murein units, pentapeptide crosslinked tetrapeptide (A2pm->D-ala) (middle of chain) -> D-Alanyl-D-alanine + Two disacharide linked murein units, tripeptide crosslinked tetrapeptide (A2pm->D-ala) (middle of chain)  (periplasm)

7. Murein crosslinking transpeptidase 1B:(A2pm->A2pm) (periplasm)
   Two linked disacharide pentapeptide murein units (uncrosslinked, middle of chain) -> D-Alanyl-D-alanine + Two disacharide linked murein units, pentapeptide corsslinked tripeptide (A2pm->A2pm) (middle of chain)  (periplasm)
   Genes: WP_086954800.1 or WP_086955480.1

8. Murein D,D-carboxypeptidase (murein5p5p) (periplasm), EC 3.4.16.4
   H2O + Two linked disacharide pentapeptide murein units (uncrosslinked, middle of chain) -> D-Alanine + Two linked disacharide pentapeptide and tetrapeptide murein units (uncrosslinked, middle of chain)  (periplasm)
   Genes: WP_086953676.1 or WP_086953828.1 or WP_086955136.1

9. Murein D,D-carboxypeptidase (murein5p4p) (periplasm), EC 3.4.16.4
   H2O + Two linked disacharide pentapeptide and tetrapeptide murein units (uncrosslinked, middle of chain) -> D-Alanine + Two linked disacharide tetrapeptide murein units (uncrosslinked, middle of chain)  (periplasm)
   Genes: WP_086953676.1 or WP_086953828.1 or WP_086955136.1

10. Murein polymerizing transglycosylase 2 (three linked units)
   Undecaprenyl-diphospho-N-acetylmuramoyl-(N-acetylglucosamine)-L-ala-D-glu-meso-2,6-diaminopimeloyl-D-ala-D-ala [cytosol] + Two linked disacharide pentapeptide murein units (uncrosslinked, middle of chain) [periplasm] -> H+ [cytosol] + Undecaprenyl diphosphate [cytosol] + Three linked disacharide pentapeptide murein units (uncrosslinked, middle of chain) [periplasm]
   Genes: WP_086954800.1 or WP_086955480.1 or WP_086956085.1 or (WP_086953010.1 and WP_086954800.1) or (WP_086953010.1 and WP_086955480.1) or (WP_086953010.1 and WP_086956085.1)

11. Murein crosslinking transpeptidase 1A:(A2pm->D-ala) (periplasm)
   Three linked disacharide pentapeptide murein units (uncrosslinked, middle of chain) -> 2 D-Alanine + Three disacharide linked murein units (pentapeptide crosslinked tetrapeptide (A2pm->D-ala) tetrapeptide corsslinked tetrapeptide (A2pm->D-ala)) (middle of chain)  (periplasm)
   Genes: WP_086953824.1 or WP_086954800.1 or WP_086955480.1 or WP_086955547.1

12. Murein D,D-carboxypeptidase (murein5px4px4p) (periplasm), EC 3.4.16.4
   H2O + Three disacharide linked murein units (pentapeptide crosslinked tetrapeptide (A2pm->D-ala) tetrapeptide corsslinked tetrapeptide (A2pm->D-ala)) (middle of chain) -> D-Alanine + Three disacharide linked murein units (tetrapeptide crosslinked tetrapeptide (A2pm->D-ala) & tetrapeptide corsslinked tetrapeptide (A2pm->D-ala)) (middle of chain)  (periplasm)
   Genes: WP_086953676.1 or WP_086953828.1 or WP_086955136.1

Genes: WP_086953824.1, WP_086954800.1, WP_086955480.1, WP_086955547.1, WP_086953676.1, WP_086953828.1, WP_086955136.1, WP_086956085.1, WP_086953010.1